Pathway: Pentose phosphate pathway - Celerinatantimonas diazotrophica
KEGG pathway cdiz00030
Organism: Celerinatantimonas diazotrophica (Prokaryotes > Bacteria > other Gammaproteobacteria > Celerinatantimonas)
Projected from a reference pathway through KEGG orthologs, so not all of it need apply to this organism.
Class: Metabolism > Carbohydrate metabolism

Pentose phosphate pathway (Pentose phosphate cycle) (module M00004, complete in this genome)
Step 1: beta-D-Glucose 6-phosphate => D-Glucono-1,5-lactone 6-phosphate. beta-D-Glucose 6-phosphate + NADP+ <=> D-Glucono-1,5-lactone 6-phosphate + NADPH + H+ (R02736, EC 1.1.1.363, 1.1.1.49). Catalysed by glucose-6-phosphate 1-dehydrogenase: zwf (CEDIAZO_00991). Alternatively: beta-D-Glucose 6-phosphate + NAD+ <=> D-Glucono-1,5-lactone 6-phosphate + NADH + H+ (R10907, EC 1.1.1.363). Catalysed by glucose-6-phosphate 1-dehydrogenase: zwf.
Step 2: D-Glucono-1,5-lactone 6-phosphate => 6-Phospho-D-gluconate. D-Glucono-1,5-lactone 6-phosphate + H2O <=> 6-Phospho-D-gluconate (R02035, EC 3.1.1.31). Catalysed by 6-phosphogluconolactonase: pgl (CEDIAZO_00990).
Step 3: 6-Phospho-D-gluconate => D-Ribulose 5-phosphate. 6-Phospho-D-gluconate + NADP+ <=> D-Ribulose 5-phosphate + CO2 + NADPH + H+ (R01528, EC 1.1.1.44). Catalysed by 6-phosphogluconate dehydrogenase: gnd (CEDIAZO_00989). Alternatively: 6-Phospho-D-gluconate + NAD+ <=> D-Ribulose 5-phosphate + CO2 + NADH + H+ (R10221, EC 1.1.1.343). Catalysed by 6-phosphogluconate dehydrogenase: gnd.
Step 4: D-Ribulose 5-phosphate <=> D-Xylulose 5-phosphate (R01529, EC 5.1.3.1). Catalysed by ribulose-phosphate 3-epimerase: lsrE (CEDIAZO_00816), rpe (CEDIAZO_03429).
Step 5: From the product of step 3: D-Ribulose 5-phosphate <=> D-Ribose 5-phosphate. D-Ribose 5-phosphate <=> D-Ribulose 5-phosphate (R01056, EC 5.3.1.6). Catalysed by ribose 5-phosphate isomerase A: rpiA (CEDIAZO_00894); ribose 5-phosphate isomerase B: CEDIAZO_01020.
Step 6: D-Ribose 5-phosphate + D-Xylulose 5-phosphate <=> Sedoheptulose 7-phosphate + D-Glyceraldehyde 3-phosphate. Sedoheptulose 7-phosphate + D-Glyceraldehyde 3-phosphate <=> D-Ribose 5-phosphate + D-Xylulose 5-phosphate (R01641, EC 2.2.1.1). Catalysed by transketolase: tktA (CEDIAZO_00889).
Step 7: Sedoheptulose 7-phosphate + D-Glyceraldehyde 3-phosphate <=> D-Erythrose 4-phosphate + D-Fructose 6-phosphate (R08575, EC 2.2.1.2). Catalysed by transaldolase: tal (CEDIAZO_01031).
Step 8: D-Erythrose 4-phosphate + D-Xylulose 5-phosphate <=> D-Fructose 6-phosphate + D-Glyceraldehyde 3-phosphate. D-Fructose 6-phosphate + D-Glyceraldehyde 3-phosphate <=> D-Erythrose 4-phosphate + D-Xylulose 5-phosphate (R01067, EC 2.2.1.1). Catalysed by transketolase: tktA.
Step 9: D-Fructose 6-phosphate <=> alpha-D-Glucose 6-phosphate. alpha-D-Glucose 6-phosphate <=> D-Fructose 6-phosphate (R13199, EC 5.3.1.9). Catalysed by glucose-6-phosphate isomerase: pgi (CEDIAZO_00232).
Step 10: alpha-D-Glucose 6-phosphate <=> beta-D-Glucose 6-phosphate (R02739, EC 5.3.1.9). Catalysed by glucose-6-phosphate isomerase: pgi.

Entner-Doudoroff pathway, glucose-6P => glyceraldehyde-3P + pyruvate (module M00008, complete in this genome)
Step 1: beta-D-Glucose 6-phosphate => D-Glucono-1,5-lactone 6-phosphate. Reaction R02736 (zwf), as in step 1 of module M00004.
Step 2: D-Glucono-1,5-lactone 6-phosphate => 6-Phospho-D-gluconate. Reaction R02035 (pgl), as in step 2 of module M00004.
Step 3: 6-Phospho-D-gluconate => 2-Dehydro-3-deoxy-6-phospho-D-gluconate. 6-Phospho-D-gluconate <=> 2-Dehydro-3-deoxy-6-phospho-D-gluconate + H2O (R02036, EC 4.2.1.12). Catalysed by phosphogluconate dehydratase: edd (CEDIAZO_00503).
Step 4: 2-Dehydro-3-deoxy-6-phospho-D-gluconate <=> D-Glyceraldehyde 3-phosphate + Pyruvate (R05605, EC 4.1.2.14). Catalysed by 2-dehydro-3-deoxyphosphogluconate aldolase / (4S)-4-hydroxy-2-oxoglutarate aldolase: eda (CEDIAZO_00502).

Formaldehyde assimilation, ribulose monophosphate pathway (module M00345, partly present)
Step 1: D-Ribulose 5-phosphate + Formaldehyde <=> D-arabino-Hex-3-ulose 6-phosphate. Reaction R05338. No gene is listed for this step.
Step 2: D-arabino-Hex-3-ulose 6-phosphate <=> D-Fructose 6-phosphate. Reaction R05339. No gene is listed for this step.
Step 3: D-Fructose 6-phosphate => D-Fructose 1,6-bisphosphate. ATP + D-Fructose 6-phosphate <=> ADP + D-Fructose 1,6-bisphosphate (R00756, EC 2.7.1.11). Catalysed by 6-phosphofructokinase 1: pfkA_1 (CEDIAZO_02149), pfkA_2 (CEDIAZO_02396).
Step 4: D-Fructose 1,6-bisphosphate <=> D-Glyceraldehyde 3-phosphate. D-Fructose 1,6-bisphosphate <=> Glycerone phosphate + D-Glyceraldehyde 3-phosphate (R01068, EC 4.1.2.13). Catalysed by fructose-bisphosphate aldolase, class I: fda (CEDIAZO_02207); fructose-bisphosphate aldolase, class II: fbaA_1 (CEDIAZO_00891), gatY (CEDIAZO_02125), fbaA_2 (CEDIAZO_02393).

Further reactions
- D-Ribose 5-phosphate <=> 5-Phospho-alpha-D-ribose 1-diphosphate. ATP + D-Ribose 5-phosphate <=> AMP + 5-Phospho-alpha-D-ribose 1-diphosphate (R01049, EC 2.7.6.1). Catalysed by ribose-phosphate pyrophosphokinase: prs (CEDIAZO_01437).
- 2-Dehydro-3-deoxy-D-gluconate => 2-Dehydro-3-deoxy-6-phospho-D-gluconate. ATP + 2-Dehydro-3-deoxy-D-gluconate <=> ADP + 2-Dehydro-3-deoxy-6-phospho-D-gluconate (R01541, EC 2.7.1.45). Catalysed by 2-dehydro-3-deoxygluconokinase: kdgK_2 (CEDIAZO_01702).
- D-Fructose 1,6-bisphosphate => D-Fructose 6-phosphate. D-Fructose 1,6-bisphosphate + H2O <=> D-Fructose 6-phosphate + Orthophosphate (R00762, EC 3.1.3.11). Catalysed by fructose-1,6-bisphosphatase II: glpX (CEDIAZO_00626); fructose-1,6-bisphosphatase I: fbp (CEDIAZO_01833).
- alpha-D-Glucose 6-phosphate <=> beta-D-Fructose 6-phosphate (R02740, EC 5.3.1.9). Catalysed by glucose-6-phosphate isomerase: pgi.
- D-Gluconic acid => 6-Phospho-D-gluconate. ATP + D-Gluconic acid <=> ADP + 6-Phospho-D-gluconate (R01737, EC 2.7.1.12). Catalysed by gluconokinase: gntK_1 (CEDIAZO_00504), gntK_2 (CEDIAZO_02806).
- D-Gluconic acid <=> 2-Keto-D-gluconic acid. D-Gluconic acid + NADP+ <=> 2-Keto-D-gluconic acid + NADPH + H+ (R01739, EC 1.1.1.215). Catalysed by glyoxylate/hydroxypyruvate/2-ketogluconate reductase: ghrB (CEDIAZO_00784).
- D-Ribose <=> D-Ribose 5-phosphate. ATP + D-Ribose <=> ADP + D-Ribose 5-phosphate (R01051, EC 2.7.1.15). Catalysed by ribokinase: rbsK (CEDIAZO_00393).
- alpha-D-Ribose 1-phosphate <=> D-Ribose 5-phosphate (R01057, EC 5.4.2.2, 5.4.2.7). Catalysed by phosphoglucomutase: pgm (CEDIAZO_01650); phosphopentomutase: deoB (CEDIAZO_01034).
- 2-Deoxy-D-ribose 1-phosphate <=> 2-Deoxy-D-ribose 5-phosphate (R02749, EC 5.4.2.7). Catalysed by phosphopentomutase: deoB.
- 2-Deoxy-D-ribose 5-phosphate <=> D-Glyceraldehyde 3-phosphate. 2-Deoxy-D-ribose 5-phosphate <=> D-Glyceraldehyde 3-phosphate + Acetaldehyde (R01066, EC 4.1.2.4). Catalysed by deoxyribose-phosphate aldolase: deoC1 (CEDIAZO_00157).
- Deoxyribose <=> 2-Deoxy-D-ribose 5-phosphate. 2-Deoxy-D-ribose 5-phosphate + ADP <=> Deoxyribose + ATP (R02750, EC 2.7.1.15). Catalysed by ribokinase: rbsK.

Modules complete in this genome
- Glucuronate degradation, glucuronate => pyruvate + glyceraldehyde-3P (M00061)
- Pentose phosphate pathway (Pentose phosphate cycle) (M00004)
- PRPP biosynthesis, ribose-5P => PRPP (M00005)
- Pentose phosphate pathway, oxidative phase, glucose-6P => ribulose-5P (M00006)
- Pentose phosphate pathway, non-oxidative phase, fructose-6P => ribose-5P (M00007)
- Entner-Doudoroff pathway, glucose-6P => glyceraldehyde-3P + pyruvate (M00008)
- Galacturonate degradation, bacteria, galacturonate => pyruvate + glyceraldehyde-3P (M00631)
